Pyridoxal 5'-phosphate biosynthesis in Ferroacidibacillus organovorans

Class: Cofactor biosynthesis. Proteins placed by automatic annotation (unreviewed entries).

Member: pyridoxal 5'-phosphate synthase (glutamine hydrolyzing) (EC 4.3.3.6). Genes: pdxS (ATW55_00020, A0A101XRG7), pdxS (B2M26_14535, A0A162UNR9)
  aldehydo-D-ribose 5-phosphate + D-glyceraldehyde 3-phosphate + L-glutamine = pyridoxal 5'-phosphate + L-glutamate + phosphate + 3 H2O + H(+) [RHEA:31507]
Member: pyridoxal 5'-phosphate synthase (glutamine hydrolyzing) (EC 4.3.3.6); glutaminase (EC 3.5.1.2). Genes: pdxT (ATW55_00025, A0A101XRH1), pdxT (B2M26_14530, A0A162UNT3)
  aldehydo-D-ribose 5-phosphate + D-glyceraldehyde 3-phosphate + L-glutamine = pyridoxal 5'-phosphate + L-glutamate + phosphate + 3 H2O + H(+) [RHEA:31507]
  L-glutamine + H2O = L-glutamate + NH4(+) [RHEA:15889]
